One subsystem of Path2Models BMID000000141755, a genome-scale metabolic model of Vanderwaltozyma polyspora (strain ATCC 22028 / DSM 70294): 4 reactions and 2 genes.
The model assigns no subsystems; reactions are grouped by the KEGG pathway of their KEGG reaction, so a group may be only a fragment of its pathway. Arrows are two-way because the pipeline did not curate directions.

reaction | equation | compartment | EC | gene rule | PMID
biotin:CoA ligase (AMP-forming) | H(+) + ATP + biotin ⇌ diphosphate(3-) + biotinyl-5'-AMP | intracellular | 6.2.1.11, 6.3.4.10, 6.3.4.11, 6.3.4.15, 6.3.4.9 | BPL1 | -
Biotinyl-5'-AMP:apo-[carboxylase] ligase (AMP-forming) | H(+) + AMP + Holo-[carboxylase] ⇌ biotinyl-5'-AMP + Apo-[carboxylase] | intracellular | 6.3.4.10, 6.3.4.11, 6.3.4.15, 6.3.4.9 | BPL1 | -
glutaryl-[acp]-methyl-ester:malonyl-[acyl-carrier protein] C-acyltransferase (decarboxylating) | CO(2) + holo-[acyl-carrier protein] + 3-Ketopimeloyl-[acp] methyl ester ⇌ carboxyacetyl-[acyl-carrier protein] + Glutaryl-[acp] methyl ester | intracellular | 2.3.1.179, 2.3.1.41 | CEM1 | -
malonyl-[acyl-carrier protein]-methyl-ester:malonyl-[acyl-carrier protein] C-acyltransferase | CO(2) + holo-[acyl-carrier protein] + 3-Ketoglutaryl-[acp] methyl ester ⇌ carboxyacetyl-[acyl-carrier protein] + Malonyl-[acp] methyl ester | intracellular | 2.3.1.179, 2.3.1.41 | CEM1 | -

Genes: BPL1, CEM1

Subsystem: Biotin metabolism